Beta-ketoadipate pathway in Nonomuraea longispora

Class: Aromatic compound metabolism. Proteins placed by automatic annotation (unreviewed entries).

Sub-pathway: 5-oxo-4,5-dihydro-2-furylacetate from catechol
Step 3 of 3: muconolactone Delta-isomerase (EC 5.3.3.4). Genes: E1267_12950 (A0A4R4NIU9)
  (S)-muconolactone = (4,5-dihydro-5-oxofuran-2-yl)-acetate [RHEA:12348]
